Type III secretion system in Iamia majanohamensis DSM 19957

Genome GCF_028532485.1 (Actinomycetota); 2 of 37 orthologous groups present.

- MltE, Lytic murein transglycosylase or regulatory protein (may contain LysM/invasin domain), includes type III secretion system proteins IagB/IpgF/YsaH (COG0741): PO878_RS10895 (WP_272734530.1, 296 aa)
- YopM, Type III secretion system effector YopM, contains leucine-rich repeats (COG4886): PO878_RS04900 (WP_272737578.1, 303 aa)
Not found in this genome: FlgN (COG3418), LcrH (COG6021), LcrQ (COG6030), SctA (COG6009), SctB (COG6010), SctD (COG6011), SctE (COG5613), SctF (COG6012), SctG (COG3126), SctI (COG6013), SctJ (COG4669), SctK (COG6014), SctL (COG1317), SctN (COG1157), SctO (COG6015), SctP (COG6016), SctQ (COG1886), SctR (COG4790), SctS (COG4794), SctT (COG4791), SctU (COG4792), SctV (COG4789), SctW (COG6017), SycN (COG6023), TyeA (COG6024), YlqH (COG2257), YopE (COG6025), YopH (COG5599), YopP (COG6026), YopR (COG6028), YopT (COG6029), YscB (COG6020), YscE (COG6019), YscG (COG6018), YscX (COG6022)
